A KEGG organism pathway
Organism: Solobacterium moorei (Prokaryotes > Bacteria > other Bacillota > Solobacterium)
Genes are placed on KEGG's reference pathway by orthology. The organism may not use every step.

Reactions
  Phosphatidate => CDP-diacylglycerol. CTP + Phosphatidate <=> Diphosphate + CDP-diacylglycerol (R01799, EC 2.7.7.41). Catalysed by phosphatidate cytidylyltransferase: RGT18_17180.
  1,2-Diacyl-sn-glycerol => Phosphatidate. ATP + 1,2-Diacyl-sn-glycerol <=> ADP + Phosphatidate (R02240, EC 2.7.1.107). Catalysed by diacylglycerol kinase (ATP): RGT18_10860.
  sn-Glycero-3-phosphocholine => sn-Glycerol 3-phosphate + Choline. sn-Glycero-3-phosphocholine + H2O <=> Choline + sn-Glycerol 3-phosphate (R01030, EC 3.1.4.46). Catalysed by glycerophosphoryl diester phosphodiesterase: RGT18_21670.
  sn-Glycerol 3-phosphate <=> Glycerone phosphate. sn-Glycerol 3-phosphate + NAD+ <=> Glycerone phosphate + NADH + H+ (R00842, EC 1.1.1.94). Catalysed by glycerol-3-phosphate dehydrogenase (NAD(P)+): RGT18_11850.
  sn-Glycerol 3-phosphate <=> Glycerone phosphate. sn-Glycerol 3-phosphate + NADP+ <=> Glycerone phosphate + NADPH + H+ (R00844, EC 1.1.1.94). Catalysed by glycerol-3-phosphate dehydrogenase (NAD(P)+): RGT18_11850.
  sn-Glycerol 3-phosphate => 1-Acyl-sn-glycerol 3-phosphate. Acyl phosphate + sn-Glycerol 3-phosphate <=> 1-Acyl-sn-glycerol 3-phosphate + Orthophosphate (R12241, EC 2.3.1.275). Catalysed by acyl phosphate:glycerol-3-phosphate acyltransferase: plsY (RGT18_18620).
  sn-Glycero-3-phosphoethanolamine => Ethanolamine + sn-Glycerol 3-phosphate. sn-Glycero-3-phosphoethanolamine + H2O <=> Ethanolamine + sn-Glycerol 3-phosphate (R01470, EC 3.1.4.46). Catalysed by glycerophosphoryl diester phosphodiesterase: RGT18_21670.
  CDP-diacylglycerol => Phosphatidylglycerophosphate. CDP-diacylglycerol + sn-Glycerol 3-phosphate <=> CMP + Phosphatidylglycerophosphate (R01801, EC 2.7.8.5). Catalysed by CDP-diacylglycerol---glycerol-3-phosphate 3-phosphatidyltransferase: pgsA (RGT18_18410).
  Phosphatidylglycerol => Cardiolipin. 2 Phosphatidylglycerol <=> Cardiolipin + Glycerol (R07390, EC 2.7.8.-). Catalysed by cardiolipin synthase A/B: cls (RGT18_05980), RGT18_14580.

The pathway described above: Glycerophospholipid metabolism - Solobacterium moorei
KEGG pathway smoe00564
Class: Metabolism > Lipid metabolism
